Organism: Anaerococcus prevotii DSM 20548, genome GCF_000024105.1 (Tissierellia); 10 of 18 orthologous groups of one pathway present.

- Pgi, Glucose-6-phosphate isomerase (COG0166; EC 5.3.1.9): APRE_RS08485 (WP_015778575.1, 426 aa)
- PfkA, 6-phosphofructokinase, ATP- or PPi-dependent (COG0205; EC 2.7.1.11;EC 2.7.1.90): APRE_RS03525 (WP_015777625.1, 319 aa), APRE_RS08140 (WP_015778505.1, 406 aa)
- RbsK, 6-phosphofructokinase, ribokinase family (COG0524; EC 2.7.1.11): APRE_RS07090 (WP_015778301.1, 331 aa), APRE_RS08190 (WP_015778515.1, 341 aa), APRE_RS08305 (WP_015778539.1, 297 aa)
- Fba, Fructose bisphosphate aldolase, class II (COG0191; EC 4.1.2.13): APRE_RS03875 (WP_015777680.1, 287 aa)
- TpiA, Triosephosphate isomerase (COG0149; EC 5.3.1.1): APRE_RS03965 (WP_015777698.1, 250 aa)
- GapA, Glyceraldehyde-3-phosphate dehydrogenase (COG0057; EC 1.2.1.12): APRE_RS03955 (WP_015777696.1, 335 aa)
- Pgk, 3-phosphoglycerate kinase (COG0126; EC 2.7.2.3): APRE_RS03960 (WP_015777697.1, 398 aa)
- GpmA, Phosphoglycerate mutase, BPG-dependent (COG0588; EC 5.4.2.11): APRE_RS00915 (WP_257005697.1, 230 aa)
- Eno, Enolase (COG0148; EC 4.2.1.11): APRE_RS03970 (WP_015777699.1, 431 aa)
- PykF, Pyruvate kinase (COG0469; EC 2.7.1.40): APRE_RS03530 (WP_015777626.1, 590 aa)
Not found in this genome: Glk (COG0837), Hxk (COG5026), OxdD (COG2140), Pfk2 (COG4809), Fba1 (COG3588), FbaB (COG1830), GpmI (COG0696), ApgM (COG3635)

Pathway or system: Glycolysis.
